Lipid IV(A) biosynthesis in Leptospira perdikensis

Class: Glycolipid biosynthesis. Proteins placed by automatic annotation (unreviewed entries).

Sub-pathway: lipid IV(A) from (3R)-3-hydroxytetradecanoyl-[acyl-carrier-protein] and UDP-N-acetyl-alpha-D-glucosamine
Step 2 of 6: UDP-3-O-acyl-N-acetylglucosamine deacetylase (EC 3.5.1.108). Genes: lpxC (EHQ49_13490, A0A4R9JCI3)
  a UDP-3-O-[(3R)-3-hydroxyacyl]-N-acetyl-alpha-D-glucosamine + H2O = a UDP-3-O-[(3R)-3-hydroxyacyl]-alpha-D-glucosamine + acetate [RHEA:67816]
Step 6 of 6: tetraacyldisaccharide 4'-kinase (EC 2.7.1.130). Genes: lpxK (EHQ49_06400, A0A4R9JJD3)
  a lipid A disaccharide + ATP = a lipid IVA + ADP + H(+) [RHEA:67840]
